# Vesicle trafficking > post-Golgi trafficking > vesicle tethering > Golgin-mediated tethering > golgin (GRIP)

Organism: Aquilegia oxysepala
Source: MapMan bin assignment (PLAZA 5.0)

Genes assigned to this bin (1):
- Aqoxy5G01035

Identifier: 22.3.4.10.1
Parent bin: Vesicle trafficking > post-Golgi trafficking > vesicle tethering > Golgin-mediated tethering
